Enterobactin biosynthesis in Veronia pacifica

Class: Siderophore biosynthesis. Proteins placed by automatic annotation (unreviewed entries).

Member. Genes: A8L45_20065 (A0A1C3EBC6)
  apo-[peptidyl-carrier protein] + CoA = holo-[peptidyl-carrier protein] + adenosine 3',5'-bisphosphate + H(+) [RHEA:46228]
  apo-[aryl-carrier protein] + CoA = holo-[aryl-carrier protein] + adenosine 3',5'-bisphosphate + H(+) [RHEA:48404]
